Purine nucleoside salvage in Paenibacillus herberti

Class: Purine metabolism. Proteins placed by automatic annotation (unreviewed entries).

Member: purine-nucleoside phosphorylase (EC 2.4.2.1). Genes: CGZ75_08650 (A0A229P3T5)
  a purine 2'-deoxy-D-ribonucleoside + phosphate = a purine nucleobase + 2-deoxy-alpha-D-ribose 1-phosphate [RHEA:36431]
